Phytohormone action > gibberellin > perception and signal transduction > receptor protein (GID1)
Capsicum annuum, MapMan bin assignment (PLAZA 5.0)

Identifier: 11.6.2.1
Parent bin: Phytohormone action > gibberellin > perception and signal transduction

Genes assigned to this bin (3):
- CAN.G1466.1
- CAN.G134.228
- CAN.G1006.22
